1-deoxy-D-xylulose 5-phosphate biosynthesis in Flavobacterium araucananum

Class: Metabolic intermediate biosynthesis. Proteins placed by automatic annotation (unreviewed entries).

Sub-pathway: 1-deoxy-D-xylulose 5-phosphate from D-glyceraldehyde 3-phosphate and pyruvate
Step 1 of 1: 1-deoxy-D-xylulose-5-phosphate synthase (EC 2.2.1.7). Genes: dxs (B0A64_02215, A0A227PI95)
  D-glyceraldehyde 3-phosphate + pyruvate + H(+) = 1-deoxy-D-xylulose 5-phosphate + CO2 [RHEA:12605]
